Organism: Homo sapiens
Evidence: text mining, prediction, high-throughput screens or automatic expansion of pathway diagrams; not curated as such by hand

Text-mined or predicted regulation:
- HIF1A (Hypoxia-inducible factor 1-alpha) regulates transcription of [this gene product] [HTRIdb, ReMap, DoRothEA confidence D; PMID 19828020]
- Transcription factors without a cited paper, each regulates transcription of [this gene product]: AHR, AR, ARNT, BMAL1, ERG, GABPA, GTF2B, HOXB13, NCOA1, NCOA2, NCOA3, NME2, ONECUT1, PAX8, SOX11, VDR, XBP1 [ReMap, DoRothEA confidence D]; CTCF, EGR1, GATA3, MITF, TFAP2C [PAZAR, DoRothEA confidence D]; ESR1, GATA2 [PAZAR, ReMap, DoRothEA confidence B]; FOXA1 [HOCOMOCO, PAZAR, ReMap, DoRothEA confidence B]

Target: CNBD1
Identifier: Q8NA66
Protein name: Cyclic nucleotide-binding domain-containing protein 1